A KEGG organism pathway
Organism: Caproicibacterium lactatifermentans (Prokaryotes > Bacteria > Clostridia > Caproicibacterium)
Projected from a reference pathway through KEGG orthologs, so not all of it need apply to this organism.
Only part of this genome's gene assignments is listed here.

Reactions:
Acetoacetyl-CoA => Acetyl-CoA. 2 Acetyl-CoA <=> CoA + Acetoacetyl-CoA (R00238, EC 2.3.1.9). Catalysed by acetyl-CoA C-acetyltransferase: GJQ69_04190.

This pathway is Lysine degradation - Caproicibacterium lactatifermentans.
KEGG pathway clf00310
Class: Metabolism > Amino acid metabolism
